Glyoxylate and dicarboxylate metabolism in Gabonibacter massiliensis DSM 101039
Subsystem of AGORA2 Gabonibacter massiliensis DSM 101039, a genome-scale metabolic model of Gabonibacter massiliensis DSM 101039, version 2.01. It holds 4 reactions and 4 genes.
Reactions are grouped by the subsystem they have in other AGORA2 strains.

- glyoxylate + Water + Nicotinamide adenine dinucleotide → 2 proton + Nicotinamide adenine dinucleotide - reduced + oxalate(2-) in the cytoplasm. Glyoxylate Oxidase, encoded by BN3283_RS04055.
- glyoxylate + proton + Nicotinamide adenine dinucleotide - reduced → glycolate + Nicotinamide adenine dinucleotide in the cytoplasm. Glycolate dehydrogenase (NAD) (EC 1.1.1.26), encoded by BN3283_RS03565.
- glyoxylate + proton + Nicotinamide adenine dinucleotide phosphate - reduced → glycolate + Nicotinamide adenine dinucleotide phosphate in the cytoplasm. Glycolate Dehydrogenase (NADP) (EC 1.1.1.79), encoded by BN3283_RS03565 or BN3283_RS03565.
- 2-phosphonatoglycolate(3-) + Water → glycolate + hydrogenphosphate in the cytoplasm. Phosphoglycolate Phosphatase (EC 3.1.3.18), encoded by BN3283_RS08400 or BN3283_RS12775.